# Vesicle trafficking > post-Golgi trafficking > vesicle tethering > RAB-GTPase activities > D-class RAB GTPase

Organism: Oropetium thomaeum
Source: MapMan bin assignment (PLAZA 5.0)

Genes assigned to this bin (5):
Ot_Chr6_g12278 Ot_Chr1_g21270 Ot_Chr6_gn36793 Ot_Chr5_gn36324 Ot_Chr3_gn33704

Identifier: 22.3.4.1.4
Parent bin: Vesicle trafficking > post-Golgi trafficking > vesicle tethering > RAB-GTPase activities
